One subsystem of AGORA2 Candidatus Soleaferrea massiliensis AP7, a genome-scale metabolic model of Candidatus Soleaferrea massiliensis AP7, version 2.01: 7 reactions and 7 genes.

- D-Fructose 6-phosphate + L-glutamine → D-Glucosamine 6-phosphate + L-glutamate in the cytosol. Glutamine-Fructose-6-Phosphate Transaminase (EC 2.6.1.16), encoded by BN348_RS06425.
- N-Acetyl-D-glucosamine 1-phosphate + H+ + UTP → Diphosphate + UDP-N-acetyl-alpha-D-glucosamine(2-) in the cytosol. UDP-N-Acetylglucosamine Diphosphorylase (EC 2.7.7.23), encoded by BN348_RS10060 and BN348_RS10060.
- UDP-N-acetyl-alpha-D-glucosamine(2-) ⇌ UDP-N-acetyl-D-mannosamine in the cytosol. UDP-N-acetylglucosamine 2-epimerase (EC 5.1.3.14), encoded by BN348_RS11475.
- UDP-N-acetyl-D-mannosamine + Undecaprenyl diphospho N-acetyl-glucosamine ⇌ N-Acetyl-beta-D-mannosaminyl-1,4-N-acetyl-D- glucosaminyldiphosphoundecaprenol + H+ + UDP in the cytosol. beta-1,4-N-acetylmannosaminyltransferase (EC 2.4.1.187), no gene assigned.
- H2O + UDP-N-acetyl-alpha-D-glucosamine(2-) ⇌ N-acetyl-D-mannosamine + H+ + UDP in the cytosol. UDP-N-acetyl-D-glucosamine 2-epimerase (Hydrolysis) (EC 3.2.1.183, 5.1.3.14, 5.1.3.7), encoded by BN348_RS11475.
- UDP-N-acetyl-alpha-D-glucosamine(2-) ⇌ UDP-N-acetyl-D-galactosamine(2-) in the cytosol. UDP-N-Acetylglucosamine 4-Epimerase (EC 5.1.3.7), encoded by BN348_RS05815 or BN348_RS13385.
- Phosphoenolpyruvate + UDP-N-acetyl-alpha-D-glucosamine(2-) ⇌ phosphate + UDP-N-acetyl-3-O-(1-carboxyvinyl)-D-glucosamine in the cytosol. UDP-N-acetylglucosamine 1-carboxyvinyltransferase (EC 2.5.1.7), encoded by BN348_RS12570 or BN348_RS04735.

Subsystem: Aminosugar metabolism